L-proline biosynthesis in Punctularia strigosozonata HHB-11173 SS5

Class: Amino-acid biosynthesis. Proteins placed by automatic annotation (unreviewed entries).

Sub-pathway: L-glutamate 5-semialdehyde from L-ornithine
Step 1 of 1: ornithine aminotransferase (EC 2.6.1.13). Genes: PUNSTDRAFT_55099 (R7S475)
  a 2-oxocarboxylate + L-ornithine = L-glutamate 5-semialdehyde + an L-alpha-amino acid [RHEA:13877]
